A KEGG organism pathway
Organism: Lentilactobacillus laojiaonis (Prokaryotes > Bacteria > Bacilli > Lentilactobacillus)
Derived from the reference map by orthology, which does not show that the pathway is active here.
Only part of this genome's gene assignments is listed here.

## Reactions
  L-Methionine => S-Adenosyl-L-methionine. Orthophosphate + Diphosphate + S-Adenosyl-L-methionine <=> ATP + L-Methionine + H2O (R00177, EC 2.5.1.6). Catalysed by S-adenosylmethionine synthetase: metK (LHL71_02190).

Name of this pathway: Biosynthesis of various plant secondary metabolites - Lentilactobacillus laojiaonis
KEGG pathway llao00999
Class: Metabolism > Biosynthesis of other secondary metabolites
